Flagellar assembly - Thalassobellus suaedae
KEGG pathway tsx02040
Organism: Thalassobellus suaedae (Prokaryotes > Bacteria > Bacteroidota > Thalassobellus)
Genes are placed on KEGG's reference pathway by orthology. The organism may not use every step.
Only part of this genome's gene assignments is listed here.
Class: Cellular Processes > Cell motility

[Genes]
* rpoN (RHP49_08545): RNA polymerase sigma-54 factor [K03092]
